Purine nucleoside salvage in Thermolongibacillus altinsuensis

Class: Purine metabolism. Proteins placed by automatic annotation (unreviewed entries).

Member: purine-nucleoside phosphorylase (EC 2.4.2.1). Genes: EDD69_10176 (A0A4R1QK76)
  a purine 2'-deoxy-D-ribonucleoside + phosphate = a purine nucleobase + 2-deoxy-alpha-D-ribose 1-phosphate [RHEA:36431]
